Glycerol degradation via glycerol kinase pathway in Kocuria tytonicola

Class: Polyol metabolism. Proteins placed by automatic annotation (unreviewed entries).

Sub-pathway: sn-glycerol 3-phosphate from glycerol
Step 1 of 1: glycerol kinase (EC 2.7.1.30). Genes: glpK (EAE32_07825, A0A3L9LDI1)
  glycerol + ATP = sn-glycerol 3-phosphate + ADP + H(+) [RHEA:21644]
